Organism: Oryza sativa Kitaake
Source: MapMan bin assignment (PLAZA 5.0)

Beta-1,3-galactosidase (2):
OsKitaake01g421200, OsKitaake12g104200

MapMan bin: Cell wall organisation > hemicellulose > arabinogalactan > modification
Identifier: 21.2.5.2
Parent bin: Cell wall organisation > hemicellulose > arabinogalactan
Child terms with annotated genes: Cell wall organisation > hemicellulose > arabinogalactan > modification > beta-1,3-galactosidase (GH43) (2)
